# Gap junction - Gavia stellata (red-throated loon)
KEGG pathway gste04540
Organism: Gavia stellata (red-throated loon) (Eukaryotes > Animals > Birds > other Neoaves)
Genes are placed on KEGG's reference pathway by orthology. The organism may not use every step.
Only part of this genome's gene assignments is listed here.
Class: Cellular Processes > Cellular community - eukaryotes

Gap junctions contain intercellular channels that allow direct communication between the cytosolic compartments of adjacent cells. Each gap junction channel is formed by docking of two 'hemichannels', each containing six connexins, contributed by each neighboring cell. These channels permit the direct transfer of small molecules including ions, amino acids, nucleotides, second messengers and other metabolites between adjacent cells. Gap junctional communication is essential for many physiological events, including embryonic development, electrical coupling, metabolic transport, apoptosis, and tissue homeostasis. Communication through Gap Junction is sensitive to a variety of stimuli, including changes in the level of intracellular Ca2+, pH, transjunctional applied voltage and phosphorylation/dephosphorylation processes. This figure represents the possible activation routes of different protein kinases involved in Cx43 and Cx36 phosphorylation.

[Interactions and regulation (reference wiring, genes placed by orthology)]
* LPAR1 is linked to 1-Acyl-sn-glycerol 3-phosphate (relation type not given).
* LPAR1 activates GNAI3/104256031 [GNAI].
* GNAI3/104256031 [GNAI] activates HRAS/KRAS/NRAS.
* HRAS/KRAS/NRAS activates RAF1.
* RAF1 activates MAP2K1/MAP2K2.
* MAP2K1/MAP2K2 activates MAPK1.
* MAPK1 inhibits GJA1/GJD2 by phosphorylation.
* GJA1/GJD2 binds GJA1/GJD2 and TJP1.
* GJA1 binds GJA1.
* EGF group (EGF, PDGFA, PDGFB, PDGFC) activates EGFR/PDGFRA/PDGFRB.
* EGFR/PDGFRA/PDGFRB activates GRB2.
* GRB2 activates SOS2/SOS1.
* SOS2/SOS1 activates HRAS/KRAS/NRAS.
* CSNK1D activates GJA1 by phosphorylation.
* GJA1 binds 104252323 [TUBA] group (104252323 [TUBA], 104252655 [TUBA], 104256489 [TUBA], 104256490 [TUBA]) and TUBB1/TUBB4B/TUBB6.
* CDK1 inhibits GJA1/GJD2 by phosphorylation.
* DRD1 is linked to Dopamine (relation type not given).
* DRD1 activates GNAS.
* GNAS activates ADCY1 group (ADCY1, ADCY5, ADCY7, ADCY8, ADCY9).
* ADCY1 group is linked to PRKACB via 3',5'-Cyclic AMP.
* PRKACB acts indirectly on GJA1/GJD2.
* DRD2 is linked to Dopamine (relation type not given).
* DRD2 activates GNAI3/104256031 [GNAI].
* GNAI3/104256031 [GNAI] inhibits ADCY1 group.
* HTR2B/HTR2A/HTR2C is linked to Serotonin (relation type not given).
* HTR2B/HTR2A/HTR2C activates GNA11/104259212 [GNAQ].
* GNA11/104259212 [GNAQ] activates PLCB4/PLCB1/PLCB2.
* PLCB4/PLCB1/PLCB2 is linked to PRKCA via Diacylglycerol.
* PLCB4/PLCB1/PLCB2 is linked to ITPR1/ITPR2/ITPR3 via D-myo-Inositol 1,4,5-trisphosphate.
* PRKCA acts indirectly on GJA1/GJD2.
* ITPR1/ITPR2/ITPR3 is linked to PRKCA via Calcium cation.
* GRM1/GRM5 is linked to L-Glutamate (relation type not given).
* GRM1/GRM5 activates GNA11/104259212 [GNAQ].
* GUCY1A1 group (GUCY1A1, GUCY1A2, GUCY1B1, 104252872 [GUCY1B], 104260595 [GUCY1B]) is linked to PRKG2 via 3',5'-Cyclic GMP.
* GUCY1A1 group is linked to Nitric oxide (relation type not given).
* PRKG2 acts indirectly on GJA1/GJD2.

[Genes]
* CDK1 (104255691): cyclin-dependent kinase 1 isoform X1 [K02087; EC 2.7.11.22, 2.7.11.23]
* PRKCA (104258457): protein kinase C alpha type [K02677; EC 2.7.11.13]
* HRAS (104254756): GTPase HRas [K02833]
* SOS2 (104255919): son of sevenless [K03099]
* SOS1 (104256098): son of sevenless [K03099]
* DRD1 (104258822): D(1A) dopamine receptor [K04144]
* DRD2 (104256478): D(2) dopamine receptor [K04145]
* HTR2B (104253968): 5-hydroxytryptamine receptor 2B [K04157]
* HTR2A (104257213): 5-hydroxytryptamine receptor 2A [K04157]
* HTR2C (104258447): 5-hydroxytryptamine receptor 2C isoform X1 [K04157]
* LPAR1 (104257690): lysophosphatidic acid receptor 1 [K04289]
* PRKACB (104252377): cAMP-dependent protein kinase catalytic subunit beta isoform X1 [K04345; EC 2.7.11.11]
* EGF (104254810): epidermal growth factor [K04357]
* PDGFA (104251875): platelet-derived growth factor subunit A [K04359]
* EGFR (104254604): epidermal growth factor receptor [K04361; EC 2.7.10.1]
* PDGFRA (104264045): platelet-derived growth factor receptor alpha [K04363; EC 2.7.10.1]
* GRB2 (104255662): growth factor receptor-bound protein 2 [K04364]
* RAF1 (104251683): RAF proto-oncogene serine/threonine-protein kinase-like [K04366; EC 2.7.11.1]
* MAP2K1 (104257768): dual specificity mitogen-activated protein kinase kinase 1 [K04368; EC 2.7.12.2]
* MAP2K2 (104257187): dual specificity mitogen-activated protein kinase kinase 2 [K04369; EC 2.7.12.2]
* MAPK1 (104265038): mitogen-activated protein kinase 1 [K04371; EC 2.7.11.24]
* MAP3K2 (104251916): mitogen-activated protein kinase kinase kinase 2 [K04420; EC 2.7.11.25]
* GRM1 (104257896): metabotropic glutamate receptor 1 [K04603]
* GRM5 (104255402): metabotropic glutamate receptor 5 [K04604]
* 104256031: guanine nucleotide-binding protein G(i) subunit alpha-1-like [K04630]
* GNAI3 (104260094): guanine nucleotide-binding protein G(k) subunit alpha [K04630]
* GNAS (104254837): guanine nucleotide-binding protein G(s) subunit alpha [K04632]
* 104259212: guanine nucleotide-binding protein G(q) subunit alpha [K04634]
* GNA11 (104258204): guanine nucleotide-binding protein subunit alpha-11 isoform X1 [K04635]
* ITPR1 (104253546): inositol 1,4,5-trisphosphate receptor type 1 [K04958]
* ITPR2 (104257964): inositol 1,4,5-trisphosphate receptor type 2 [K04959]
* ITPR3 (104263844): inositol 1,4,5-trisphosphate receptor type 3 [K04960]
* PDGFRB (104258673): platelet-derived growth factor receptor beta [K05089; EC 2.7.10.1]
* PDGFC (104254515): platelet derived growth factor C/D [K05450]
* TJP1 (104251021): tight junction protein ZO-1 isoform X1 [K05701]
* PLCB4 (104255907): phosphatidylinositol phospholipase C, beta [K05858; EC 3.1.4.11]
* PLCB1 (104258535): phosphatidylinositol phospholipase C, beta [K05858; EC 3.1.4.11]
* PLCB2 (104260409): phosphatidylinositol phospholipase C, beta [K05858; EC 3.1.4.11]
* GJA1 (104257704): gap junction alpha-1 protein [K07372]
* GJD2 (104253217): gap junction delta-2 protein [K07373]
* 104252323: tubulin alpha-3 chain [K07374]
* 104252655: tubulin alpha-8 chain [K07374]
* 104256489: LOW QUALITY PROTEIN: tubulin alpha-3 chain-like [K07374]
* 104256490: tubulin alpha-1D chain-like [K07374]
* TUBB1 (104252222): tubulin beta-1 chain isoform X1 [K07375]
* TUBB4B (104255793): tubulin beta chain isoform X1 [K07375]
* TUBB6 (104262250): tubulin beta-5 chain [K07375]
* KRAS (104250297): GTPase HRas [K07827]
* NRAS (104260191): GTPase NRas [K07828]
* ADCY1 (104257710): adenylate cyclase 1 [K08041; EC 4.6.1.1]
* ADCY5 (104253444): adenylate cyclase 5 [K08045; EC 4.6.1.1]
* ADCY7 (104256338): adenylate cyclase 7 [K08047; EC 4.6.1.1]
* ADCY8 (104259822): adenylate cyclase 8 [K08048; EC 4.6.1.1]
* ADCY9 (104254777): adenylate cyclase 9 [K08049; EC 4.6.1.1]
* CSNK1D (104256398): casein kinase I isoform delta isoform X1 [K08959; EC 2.7.11.1]
* GUCY1A1 (104252138): guanylate cyclase soluble subunit alpha [K12318; EC 4.6.1.2]
* GUCY1A2 (104255257): guanylate cyclase soluble subunit alpha [K12318; EC 4.6.1.2]
* 104252872: guanylate cyclase soluble subunit beta [K12319; EC 4.6.1.2]
* GUCY1B1 (104255344): guanylate cyclase soluble subunit beta [K12319; EC 4.6.1.2]
* 104260595: guanylate cyclase soluble subunit beta [K12319; EC 4.6.1.2]
* PDGFB (104253901): platelet-derived growth factor subunit B [K17386]
* PRKG2 (104262512): cGMP-dependent protein kinase 2-like [K19477; EC 2.7.11.12]
